1-deoxy-D-xylulose 5-phosphate biosynthesis in Lactovum miscens

Class: Metabolic intermediate biosynthesis. Proteins placed by automatic annotation (unreviewed entries).

Other members. Genes: HNQ37_000642 (A0A841C7Q4)
